Organism: Rattus norvegicus

Receptors in cell-cell communication lists:
1. Itga4: listed by ConnectomeDB2025; inferred from the human pair; PMID 15504110
2. Itgb7: listed by ConnectomeDB2025; inferred from the human pair; PMID 15504110

Ligand: Adam7
Protein name: Disintegrin and metalloproteinase domain-containing protein 7